Urea cycle in Acetanaerobacterium elongatum CGMCC 1 5012
Subsystem of AGORA2 Acetanaerobacterium elongatum CGMCC 1 5012, a genome-scale metabolic model of Acetanaerobacterium elongatum CGMCC 1 5012, version 2.01. It holds 5 reactions and 5 genes.

- Acetyl-CoA + L-glutamate => N-acetyl-L-glutamate(2-) + CoA + H+ in the cytosol. N-acetylglutamate synthase (EC 2.3.1.1), encoded by BLR50_RS12935.
- 2-acetamido-5-oxopentanoate + NADP+ + phosphate <=> N-acetyl-L-gamma-glutamyl phosphate(3-) + H+ + NADPH in the cytosol. N-acetyl-g-glutamyl-phosphate reductase (EC 1.2.1.38), encoded by BLR50_RS12940.
- L-Glutamate 5-semialdehyde => 1-Pyrroline-5-carboxylate + H2O + H+ in the cytosol. L-Glutamate 5-Semialdehyde Dehydratase (Spontaneous), no gene assigned.
- Carbamoyl phosphate + Ornithine <=> L-citrulline + H+ + phosphate in the cytosol. ornithine carbamoyltransferase (EC 2.1.3.3), encoded by BLR50_RS12920 or BLR50_RS06030.
- S-Adenosylmethioninamine + Putrescine => 5-Methylthioadenosine + H+ + Spermidine in the cytosol. Spermidine Synthase (EC 2.5.1.16), encoded by BLR50_RS04225.

Genes: BLR50_RS12935, BLR50_RS12940, BLR50_RS12920, BLR50_RS06030, BLR50_RS04225